# ABC transporters - Methylomarinovum tepidoasis
KEGG pathway meiy02010
Organism: Methylomarinovum tepidoasis (Prokaryotes > Bacteria > other Gammaproteobacteria > Methylomarinovum)
The steps and any description are KEGG's general ones. This genome's genes are matched to them by orthology.
Only part of this genome's gene assignments is listed here.
Class: Environmental Information Processing > Membrane transport

Interactions and regulation (reference wiring, genes placed by orthology):
  Key: -> activation, -| inhibition, => induced expression, =| repressed expression, --- binding, -+- dissociation, ..> indirect effect, -/- lost interaction, ... state change.
  Orthophosphate is linked to MIN45_P0314 [pstB] (relation type not given)
  Tungstate is linked to MIN45_P1800 [tupC] (relation type not given)
  Lipopolysaccharide is linked to MIN45_P0346 [wzt]/MIN45_P1727 [wzt] (relation type not given)
  Lipopolysaccharide is linked to the complex of MIN45_P0887 [lptB] + MIN45_P1298 [lptG] (relation type not given)
  Heme is linked to MIN45_P1276 [ccmA] (relation type not given)
  Phospholipid is linked to MIN45_P2273 [mlaE] (relation type not given)

Genes:
  MIN45_P0314: phosphate transport system ATP-binding protein [K02036; EC 7.3.2.1]
  MIN45_P2273: phospholipid/cholesterol/gamma-HCH transport system permease protein [K02066]
  MIN45_P1276: heme exporter protein A [K02193; EC 7.6.2.5]
  MIN45_P1800: hypothetical protein [K06857; EC 7.3.2.6]
  MIN45_P0887: lipopolysaccharide export system ATP-binding protein [K06861; EC 7.5.2.5]
  MIN45_P0346: lipopolysaccharide transport system ATP-binding protein [K09691; EC 7.5.2.14]
  MIN45_P1727: lipopolysaccharide transport system ATP-binding protein [K09691; EC 7.5.2.14]
  MIN45_P1703: cell division transport system ATP-binding protein [K09812]
  MIN45_P0121: ATP-binding cassette, subfamily B, bacterial MsbA [K11085; EC 7.5.2.6]
  MIN45_P1298: lipopolysaccharide export system permease protein [K11720]
